CMP-3-deoxy-D-manno-octulosonate biosynthesis in Bacteroides pyogenes

Class: Nucleotide-sugar biosynthesis. Proteins placed by automatic annotation (unreviewed entries).

Sub-pathway: CMP-3-deoxy-D-manno-octulosonate from 3-deoxy-D-manno-octulosonate and CTP
Step 1 of 1: 3-deoxy-manno-octulosonate cytidylyltransferase (EC 2.7.7.38). Genes: kdsB (FNJ60_06865, A0A5D3EDX6)
  3-deoxy-alpha-D-manno-oct-2-ulosonate + CTP = CMP-3-deoxy-beta-D-manno-octulosonate + diphosphate [RHEA:23448]
